CRP: predicted functional interactions
Reactome functional interaction network. Organism: Homo sapiens.

CRP has a predicted functional interaction (classifier score) with PTX3 (0.88).